Saccharomyces cerevisiae YJM627
===============================

Carbohydrate-active enzymes of this genome, by CAZy family (locus or protein name [GenBank protein]).
Taxonomy ID: 1294317
Lineage: cellular organisms; Eukaryota; Opisthokonta; Fungi; Dikarya; Ascomycota; saccharomyceta; Saccharomycotina; Saccharomycetes; Saccharomycetales; Saccharomycetaceae; Saccharomyces; Saccharomyces cerevisiae
Glycoside Hydrolases (GH) in 51 proteins; GlycosylTransferases (GT) in 65 proteins; Carbohydrate Esterases (CE) in 2 proteins; Auxiliary Activitys (AA) in 6 proteins; Carbohydrate-Binding Modules (CBM) in 15 proteins

GH5
  H765_YJM627B00165 [AJQ06177.1]
  H765_YJM627I00182 [AJR40146.1]
  H765_YJM627O00355 (Spr1) [AJT79943.1]
  H765_YJM627D00490 (Exg2) [AJU70693.1]
  H765_YJM627L05124 (Exg1) [AJV80257.1]
GH13
  H765_YJM627B00409 (Mal32) [AJQ06412.1]
  H765_YJM627O00005 (Ima2) [AJT79628.1]
GH13+GH133
  H765_YJM627P00459 (Gdb1) [AJW23648.1]
GH15
  H765_YJM627I00076 (Sga1) [AJR40050.1]
GH16
  H765_YJM627G00457 (Crh1) [AJR85211.1]
  H765_YJM627G00404 (Skn1) [AJR85169.1]
  H765_YJM627P00432 (Kre6) [AJW23624.1]
GH17
  H765_YJM627G00549 (Bgl2) [AJR85297.1]
  H765_YJM627G00546 (Scw4) [AJR85294.1]
  H765_YJM627G00232 (Scw11) [AJR85015.1]
  H765_YJM627M00464 (Scw10) [AJS70038.1]
GH18
  H765_YJM627D00583 (Cts2) [AJU70773.1]
GH18+CBM19
  H765_YJM627L05111 (Cts1) [AJV80244.1]
GH31
  H765_YJM627B00337 (Rot2) [AJQ06342.1]
GH32
  H765_YJM627I00009 (Suc2) [AJR39987.1]
GH37
  H765_YJM627B00109 (Nth2) [AJQ06127.1]
  H765_YJM627D00236 (Nth1) [AJU70461.1]
GH38
  H765_YJM627G00107 (Ams1) [AJR84903.1]
GH47
  H765_YJM627J00343 (Mns1) [AJR65433.1]
  H765_YJM627H00270 (Mnl1) [AJU30576.1]
  H765_YJM627L00120 (Mnl2) [AJV80067.1]
GH63
  H765_YJM627G00233 (Cwh41) [AJR85016.1]
GH65
  H765_YJM627P00303 (Ath1) [AJW23509.1]
GH72
  H765_YJM627M00367 (Gas3) [AJS69946.1]
  H765_YJM627O00133 (Gas5) [AJT79744.1]
  H765_YJM627O00029 (Gas4) [AJT79648.1]
GH72+CBM43
  H765_YJM627M00466 (Gas1) [AJS70040.1]
  H765_YJM627L05169 (Gas2) [AJV80293.1]
GH76
  H765_YJM627K00176 (Dcw1) [AJS35534.1]
  H765_YJM627M00391 (Dfg5) [AJS69970.1]
GH81
  H765_YJM627N00399 (Dse4) [AJT08532.1]
  H765_YJM627L00200 (Acf2) [AJV80142.1]
GH132
  H765_YJM627I00050 (Sim1) [AJR40027.1]
  H765_YJM627J00096 (Nca3) [AJR65215.1]
  H765_YJM627K00264 (Uth1) [AJS35614.1]
  H765_YJM627N00260 (Sun4) [AJT08412.1]
  H765_YJM627M00399 [AJS69977.1]
GHnc
  H765_YJM627B00188 (Ecm33) [AJQ06199.1]
  H765_YJM627C00024 (Sps22) [AJQ36255.1]
  H765_YJM627M00347 [AJS69927.1]
  H765_YJM627D00290 (Pst1) [AJU70507.1]
  H765_YJM627D00728 (Sps2) [AJU70911.1]
GT1
  H765_YJM627B00181 (Alg14) [AJQ06192.1]
  H765_YJM627G00213 (Alg13) [AJR84999.1]
  H765_YJM627L05025 (Atg26) [AJV80173.1]
GT2
  H765_YJM627B00131 (Chs3) [AJQ06147.1]
  H765_YJM627B00146 (Chs2) [AJQ06160.1]
  H765_YJM627N00137 (Chs1) [AJT08295.1]
  H765_YJM627P00458 (Dpm1) [AJW23647.1]
  H765_YJM627P00053 (Alg5) [AJW23270.1]
GT3
  H765_YJM627F00082 (Gsy1) [AJU37193.1]
  H765_YJM627L05084 (Gsy2) [AJV80219.1]
GT4
  H765_YJM627G00195 (Alg2) [AJR84984.1]
  H765_YJM627N00277 (Alg11) [AJT08427.1]
  H765_YJM627P00105 (Spt14) [AJW23320.1]
GT8
  H765_YJM627J00075 (Glg2) [AJR65194.1]
  H765_YJM627O00481 (Gnt1) [AJT80059.1]
GT15
  H765_YJM627B00315 (Ktr3) [AJQ06322.1]
  H765_YJM627B00307 (Ktr4) [AJQ06314.1]
  H765_YJM627I00091 (Ktr7) [AJR40063.1]
  H765_YJM627J00073 (Yur1) [AJR65192.1]
  H765_YJM627K00282 (Ktr2) [AJS35631.1]
  H765_YJM627N00300 (Ktr5) [AJT08446.1]
  H765_YJM627O00266 (Ktr1) [AJT79862.1]
  H765_YJM627D00691 (Kre2) [AJU70876.1]
  H765_YJM627P00226 (Ktr6) [AJW23436.1]
GT20
  H765_YJM627B00235 (Tps1) [AJQ06244.1]
  H765_YJM627M00034 (Tsl1) [AJS69647.1]
  H765_YJM627M00417 (Tps3) [AJS69993.1]
  H765_YJM627D00311 (Tps2) [AJU70526.1]
GT22
  H765_YJM627G00119 (Gpi10) [AJR84915.1]
  H765_YJM627N00359 (Alg12) [AJT08498.1]
  H765_YJM627N00114 (Alg9) [AJT08272.1]
  H765_YJM627O00313 (Smp3) [AJT79905.1]
GT24
  H765_YJM627O00494 (Kre5) [AJT80072.1]
GT32
  H765_YJM627B00269 (Csh1) [AJQ06278.1]
  H765_YJM627J00289 (Hoc1) [AJR65382.1]
  H765_YJM627G00222 (Och1) [AJR85006.1]
  H765_YJM627P00222 (Sur1) [AJW23433.1]
GT33
  H765_YJM627B00221 (Alg1) [AJQ06230.1]
GT34
  H765_YJM627J00032 (Mnn11) [AJR65154.1]
  H765_YJM627D00474 (Mnn10) [AJU70678.1]
GT35
  H765_YJM627P00435 (Gph1) [AJW23626.1]
GT39
  H765_YJM627A00042 (Pmt2) [AJO93611.1]
  H765_YJM627J00356 (Pmt4) [AJR65446.1]
  H765_YJM627G00467 (Pmt6) [AJR85220.1]
  H765_YJM627O00482 (Pmt3) [AJT80060.1]
  H765_YJM627D00146 (Pmt5) [AJU70380.1]
  H765_YJM627D00145 (Pmt1) [AJU70379.1]
GT48
  H765_YJM627G00292 (Gsc2) [AJR85071.1]
  H765_YJM627M00465 (Fks3) [AJS70039.1]
  H765_YJM627L05168 (Fks1) [AJV80292.1]
GT50
  H765_YJM627J00232 (Gpi14) [AJR65332.1]
GT57
  H765_YJM627O00167 (Alg6) [AJT79774.1]
  H765_YJM627O00234 (Alg8) [AJT79833.1]
GT58
  H765_YJM627B00026 (Alg3) [AJQ06051.1]
GT59
  H765_YJM627G00497 (Die2) [AJR85246.1]
GT62
  H765_YJM627M00017 (Van1) [AJS69632.1]
  H765_YJM627E00040 (Anp1) [AJV37324.1]
  H765_YJM627P00229 (Mnn9) [AJW23439.1]
GT66
  H765_YJM627G00237 (Stt3) [AJR85020.1]
GT71
  H765_YJM627B00123 (Mnn2) [AJQ06139.1]
  H765_YJM627I00159 (Mnt3) [AJR40125.1]
  H765_YJM627G00007 (Mnt2) [AJR84809.1]
  H765_YJM627N00392 (Mnt4) [AJT08527.1]
  H765_YJM627E00080 (Mnn1) [AJV37357.1]
GT76
  H765_YJM627B00112 (Gpi18) [AJQ06130.1]
CE4
  H765_YJM627L05132 (Cda1) [AJV80263.1]
  H765_YJM627L05134 (Cda2) [AJV80265.1]
AA1
  H765_YJM627M00201 (Fet3) [AJS69792.1]
  H765_YJM627F00018 (Fet5) [AJU37141.1]
  H765_YJM627D00713 (Gmc1) [AJU70898.1]
AA6
  H765_YJM627B00160 (Rfs1) [AJQ06173.1]
  H765_YJM627C00069 (Ycp4) [AJQ36297.1]
  H765_YJM627D00265 (Pst2) [AJU70487.1]
CBM18+GH16
  H765_YJM627E00036 (Utr2) [AJV37320.1]
  H765_YJM627L05047 (Crr1) [AJV80195.1]
CBM21
  H765_YJM627I00128 (Pig2) [AJR40097.1]
  H765_YJM627O00342 (Gac1) [AJT79932.1]
  H765_YJM627E00144 (Gip2) [AJV37414.1]
  H765_YJM627L05100 (Pig1) [AJV80233.1]
CBM48
  H765_YJM627G00054 (Sip2) [AJR84855.1]
  H765_YJM627N00154 (Mdg1) [AJT08311.1]
  H765_YJM627H00210 (Crp1) [AJU30521.1]
  H765_YJM627E00112 (Gal83) [AJV37386.1]
  H765_YJM627P00094 (Uip4) [AJW23310.1]
CBM48+GH13
  H765_YJM627E00069 (Glc3) [AJV37348.1]